AALP_AA7G172100 targets
Arabis alpina, PlantRegMap

Method: promoter scan with the factor's binding motif, no further support

Genes with the motif in their promoter (404):
AALP_AA1G003600, AALP_AA1G020400, AALP_AA1G028700, AALP_AA1G030200, AALP_AA1G033600, AALP_AA1G056600, AALP_AA1G058600, AALP_AA1G063900, AALP_AA1G064100, AALP_AA1G074100, AALP_AA1G076100, AALP_AA1G081200, AALP_AA1G108900, AALP_AA1G114700, AALP_AA1G128100, AALP_AA1G129000, AALP_AA1G142700, AALP_AA1G150000, AALP_AA1G155800, AALP_AA1G160300, AALP_AA1G161900, AALP_AA1G164700, AALP_AA1G168100, AALP_AA1G194300, AALP_AA1G195400,
AALP_AA1G200100, AALP_AA1G200900, AALP_AA1G213900, AALP_AA1G216100, AALP_AA1G223400, AALP_AA1G236500, AALP_AA1G241400, AALP_AA1G251300, AALP_AA1G252700, AALP_AA1G261100, AALP_AA1G261900, AALP_AA1G277900, AALP_AA1G281000, AALP_AA1G281200, AALP_AA1G304400, AALP_AA1G306100, AALP_AA1G328900, AALP_AA1G348300, AALP_AA1G349500, AALP_AA2G005500, AALP_AA2G014200, AALP_AA2G021500, AALP_AA2G022400, AALP_AA2G031600, AALP_AA2G036200,
AALP_AA2G037400, AALP_AA2G038700, AALP_AA2G050900, AALP_AA2G064600, AALP_AA2G077600, AALP_AA2G082500, AALP_AA2G083800, AALP_AA2G091600, AALP_AA2G093800, AALP_AA2G131000, AALP_AA2G134000, AALP_AA2G163000, AALP_AA2G163800, AALP_AA2G163900, AALP_AA2G169200, AALP_AA2G172500, AALP_AA2G174900, AALP_AA2G182500, AALP_AA2G192100, AALP_AA2G206700, AALP_AA2G218700, AALP_AA2G218800, AALP_AA2G229500, AALP_AA2G238200, AALP_AA2G239600,
AALP_AA2G240400, AALP_AA2G246500, AALP_AA3G000100, AALP_AA3G007800, AALP_AA3G012300, AALP_AA3G018900, AALP_AA3G022700, AALP_AA3G034800, AALP_AA3G038000, AALP_AA3G040600, AALP_AA3G041100, AALP_AA3G042500, AALP_AA3G049100, AALP_AA3G051600, AALP_AA3G054700, AALP_AA3G059400, AALP_AA3G061600, AALP_AA3G061700, AALP_AA3G083100, AALP_AA3G098200, AALP_AA3G105200, AALP_AA3G105300, AALP_AA3G155100, AALP_AA3G161900, AALP_AA3G172600,
AALP_AA3G183700, AALP_AA3G192500, AALP_AA3G210900, AALP_AA3G228000, AALP_AA3G230500, AALP_AA3G231300, AALP_AA3G244500, AALP_AA3G246800, AALP_AA3G259200, AALP_AA3G272600, AALP_AA3G280700, AALP_AA3G289500, AALP_AA3G290500, AALP_AA3G297100, AALP_AA3G300300, AALP_AA3G307100, AALP_AA3G308400, AALP_AA3G308700, AALP_AA3G313900, AALP_AA3G316700, AALP_AA3G319400, AALP_AA3G320500, AALP_AA3G326400, AALP_AA3G329600, AALP_AA3G337900,
AALP_AA3G342700, AALP_AA3G346400, AALP_AA3G353500, AALP_AA3G355800, AALP_AA3G361600, AALP_AA3G376800, AALP_AA4G015600, AALP_AA4G019400, AALP_AA4G021500, AALP_AA4G026000, AALP_AA4G027700, AALP_AA4G029300, AALP_AA4G038700, AALP_AA4G042500, AALP_AA4G046800, AALP_AA4G047700, AALP_AA4G058200, AALP_AA4G063900, AALP_AA4G067200, AALP_AA4G067900, AALP_AA4G075000, AALP_AA4G076100, AALP_AA4G077200, AALP_AA4G089300, AALP_AA4G094100,
AALP_AA4G097400, AALP_AA4G104900, AALP_AA4G105000, AALP_AA4G105100, AALP_AA4G117700, AALP_AA4G123100, AALP_AA4G127600, AALP_AA4G159600, AALP_AA4G163800, AALP_AA4G170900, AALP_AA4G171000, AALP_AA4G179200, AALP_AA4G185600, AALP_AA4G202600, AALP_AA4G206400, AALP_AA4G228400, AALP_AA4G241800, AALP_AA4G244100, AALP_AA4G253400, AALP_AA4G264000, AALP_AA5G013700, AALP_AA5G015200, AALP_AA5G035800, AALP_AA5G042900, AALP_AA5G045400,
AALP_AA5G053300, AALP_AA5G078700, AALP_AA5G092500, AALP_AA5G111000, AALP_AA5G117300, AALP_AA5G117400, AALP_AA5G122500, AALP_AA5G129000, AALP_AA5G133000, AALP_AA5G136200, AALP_AA5G149300, AALP_AA5G149400, AALP_AA5G150200, AALP_AA5G152900, AALP_AA5G153000, AALP_AA5G156500, AALP_AA5G157400, AALP_AA5G173000, AALP_AA5G176000, AALP_AA5G190200, AALP_AA5G190900, AALP_AA5G219800, AALP_AA5G220800, AALP_AA5G242000, AALP_AA5G247700,
AALP_AA5G248000, AALP_AA5G259700, AALP_AA5G264700, AALP_AA5G266700, AALP_AA5G269100, AALP_AA5G271700, AALP_AA5G280400, AALP_AA5G290700, AALP_AA5G291500, AALP_AA5G291600, AALP_AA6G003000, AALP_AA6G005300, AALP_AA6G007700, AALP_AA6G009800, AALP_AA6G031100, AALP_AA6G046900, AALP_AA6G047000, AALP_AA6G047200, AALP_AA6G049700, AALP_AA6G051900, AALP_AA6G053400, AALP_AA6G058800, AALP_AA6G082500, AALP_AA6G082600, AALP_AA6G082800,
AALP_AA6G089600, AALP_AA6G097200, AALP_AA6G128300, AALP_AA6G129400, AALP_AA6G131400, AALP_AA6G138900, AALP_AA6G143100, AALP_AA6G143700, AALP_AA6G151700, AALP_AA6G176100, AALP_AA6G181700, AALP_AA6G188400, AALP_AA6G195300, AALP_AA6G195600, AALP_AA6G200200, AALP_AA6G201100, AALP_AA6G203900, AALP_AA6G207100, AALP_AA6G209600, AALP_AA6G220800, AALP_AA6G221400, AALP_AA6G240200, AALP_AA6G242200, AALP_AA6G249800, AALP_AA6G250900,
AALP_AA6G251700, AALP_AA6G257900, AALP_AA6G268500, AALP_AA6G269800, AALP_AA6G273300, AALP_AA6G285200, AALP_AA6G288200, AALP_AA6G298500, AALP_AA6G306000, AALP_AA6G316800, AALP_AA6G318900, AALP_AA7G002000, AALP_AA7G019900, AALP_AA7G027800, AALP_AA7G030800, AALP_AA7G044300, AALP_AA7G047700, AALP_AA7G047800, AALP_AA7G051600, AALP_AA7G056400, AALP_AA7G061600, AALP_AA7G077300, AALP_AA7G077400, AALP_AA7G078900, AALP_AA7G102800,
AALP_AA7G107400, AALP_AA7G115900, AALP_AA7G116600, AALP_AA7G122000, AALP_AA7G129800, AALP_AA7G140700, AALP_AA7G146600, AALP_AA7G164900, AALP_AA7G171500, AALP_AA7G179200, AALP_AA7G191900, AALP_AA7G207100, AALP_AA7G236600, AALP_AA7G236700, AALP_AA7G242000, AALP_AA7G255400, AALP_AA7G263800, AALP_AA7G268900, AALP_AA7G269100, AALP_AA7G277500, AALP_AA8G015900, AALP_AA8G017200, AALP_AA8G045200, AALP_AA8G045300, AALP_AA8G046400,
AALP_AA8G049300, AALP_AA8G049600, AALP_AA8G058900, AALP_AA8G066500, AALP_AA8G066600, AALP_AA8G069300, AALP_AA8G082100, AALP_AA8G097400, AALP_AA8G108600, AALP_AA8G117500, AALP_AA8G125700, AALP_AA8G143500, AALP_AA8G170500, AALP_AA8G171700, AALP_AA8G172700, AALP_AA8G184300, AALP_AA8G185000, AALP_AA8G186900, AALP_AA8G188900, AALP_AA8G191200, AALP_AA8G191300, AALP_AA8G192600, AALP_AA8G199600, AALP_AA8G199700, AALP_AA8G205900,
AALP_AA8G208300, AALP_AA8G213300, AALP_AA8G219600, AALP_AA8G249100, AALP_AA8G254800, AALP_AA8G258800, AALP_AA8G264900, AALP_AA8G269000, AALP_AA8G291000, AALP_AA8G293200, AALP_AA8G318600, AALP_AA8G333300, AALP_AA8G349200, AALP_AA8G357500, AALP_AA8G364500, AALP_AA8G365900, AALP_AA8G366000, AALP_AA8G367900, AALP_AA8G380800, AALP_AA8G391200, AALP_AA8G391700, AALP_AA8G396400, AALP_AA8G399800, AALP_AA8G400100, AALP_AA8G403400,
AALP_AA8G407600, AALP_AA8G418300, AALP_AA8G431100, AALP_AA8G433300, AALP_AA8G438100, AALP_AA8G459400, AALP_AA8G472800, AALP_AA8G474900, AALP_AA8G485600, AALP_AA8G486700, AALP_AA8G501200, AALP_AA8G511200, AALP_AAs40503U000200, AALP_AAs41118U000100, AALP_AAs42316U000100, AALP_AAs44946U000200, AALP_AAs45233U000200, AALP_AAs46267U000200, AALP_AAs46761U000100, AALP_AAs46979U000100, AALP_AAs47133U000100, AALP_AAs48252U001500, AALP_AAs48615U000200, AALP_AAs50883U000100, AALP_AAs51720U000500,
AALP_AAs53466U000100, AALP_AAs54352U000100, AALP_AAs54397U000200, AALP_AAs57561U000200, AALP_AAs57989U000200, AALP_AAs58197U000100, AALP_AAs58848U000100, AALP_AAs60313U000100, AALP_AAs62663U000100, AALP_AAs62663U000200, AALP_AAs63622U000200, AALP_AAs63728U000100, AALP_AAs63807U000200, AALP_AAs64007U000200, AALP_AAs64569U000200, AALP_AAs67142U000200, AALP_AAs67164U000100, AALP_AAs67340U000100, AALP_AAs67532U001600, AALP_AAs67696U000300, AALP_AAs67875U000200, AALP_AAs68427U000200, AALP_AAs68437U000300, AALP_AAs68488U000700, AALP_AAs73230U000200,
AALP_AAs73735U000500, AALP_AAs74140U000100, AALP_AAs74839U000100, PFP-ALPHA
